Gut microbiome atlas model msp_0440: Chlorocyclohexane and chlorobenzene degradation
Organism: unclassified Roseburia (metagenomic species pangenome msp_0440)
4 reactions.
The model file names no subsystems; reactions are grouped by the subsystem or pathway that their identifiers have in BiGG, VMH, KEGG or MetaCyc, so a group may be only a fragment of its pathway.

- H2O + 1,3,4,6-Tetrachloro-1,4-cyclohexadiene <-> H+ + Cl- + 2,4,5-Trichloro-2,5-cyclohexadiene-1-ol in the cytosol. 1,3,4,6-Tetrachloro-1,4-cyclohexadiene chlorohydrolase (EC 3.8.1.5), no gene assigned.
- H2O + 2,4,5-Trichloro-2,5-cyclohexadiene-1-ol <-> H+ + Cl- + 2,5-Dichloro-2,5-cyclohexadiene-1,4-diol in the cytosol. rxn03671 (EC 3.8.1.5), no gene assigned.
- H2O + beta-BHC <-> H+ + Cl- + beta-2,3,4,5,6-Pentachlorocyclohexanol in the cytosol. beta-hexachlorocyclohexane halidohydrolase (EC 3.8.1.5), no gene assigned.
- H2O + beta-2,3,4,5,6-Pentachlorocyclohexanol <-> H+ + Cl- + beta-2,3,5,6-Tetrachloro-1,4-cyclohexanediol in the cytosol. beta-2,3,4,5,6-Pentachlorocyclohexanol halidohydrolase (EC 3.8.1.5), no gene assigned.